# Phytohormone action > signalling peptides > NCRP (non-cysteine-rich-peptide) category > CLE-TDIF-peptide activity > TDIF-peptide receptor (PXY)

Organism: Amborella trichopoda
Source: MapMan bin assignment (PLAZA 5.0)

Genes assigned to this bin (1):
- ATR0057G078

Identifier: 11.10.1.9.2
Parent bin: Phytohormone action > signalling peptides > NCRP (non-cysteine-rich-peptide) category > CLE-TDIF-peptide activity
